Organism: Anthoceros agrestis
Source: MapMan bin assignment (PLAZA 5.0)

Genes assigned to this bin (1):
- AagrBONN_evm.TU.Sc2ySwM_368.1734

MapMan bin: Nucleotide metabolism > purines > ribonucleotide (RN) anabolism > glycinamide RN synthetase (GARS)
Identifier: 6.1.1.2
Parent bin: Nucleotide metabolism > purines > ribonucleotide (RN) anabolism
